A KEGG organism pathway
Organism: Theropithecus gelada (gelada) (Eukaryotes > Animals > Mammals > Primates)
Projected from a reference pathway through KEGG orthologs, so not all of it need apply to this organism.

Reactions:
Thiamin monophosphate => Thiamine. Thiamin monophosphate + H2O <=> Thiamine + Orthophosphate (R02135, EC 3.1.3.1, 3.1.3.2). Catalysed by alkaline phosphatase: ALPL (112604796), ALPP (112636128), ALPI (112636132), 112636283; low molecular weight phosphotyrosine protein phosphatase: ACP1 (112636984).
Thiamine => Thiamin diphosphate. ATP + Thiamine <=> AMP + Thiamin diphosphate (R00619, EC 2.7.6.2). Catalysed by thiamine pyrophosphokinase: TPK1 (112621159).
Thiamin diphosphate => Thiamin monophosphate. Thiamin diphosphate + H2O <=> Thiamin monophosphate + Orthophosphate (R00615, EC 3.6.1.15). Catalysed by nucleoside-triphosphatase: NTPCR (112636933).
Thiamin triphosphate => Thiamin diphosphate. Thiamin triphosphate + H2O <=> Thiamin diphosphate + Orthophosphate (R00618, EC 3.6.1.28). Catalysed by thiamine-triphosphatase: THTPA (112628497).
Thiamin diphosphate => Thiamin triphosphate. Thiamin diphosphate + ADP <=> Thiamin triphosphate + AMP (R11319, EC 2.7.4.3). Catalysed by adenylate kinase: AK1 (112607795), AK8 (112607855), AK2 (112624681), AK5 (112627322), AK7 (112628850), AK4 (112631248), 112634718.
[Enzyme]-cysteine + L-Cysteine => [Enzyme]-S-sulfanylcysteine. [Enzyme]-cysteine + L-Cysteine <=> [Enzyme]-S-sulfanylcysteine + L-Alanine (R07460, EC 2.8.1.7). Catalysed by cysteine desulfurase: NFS1 (112632858).

The pathway described above: Thiamine metabolism - Theropithecus gelada (gelada)
KEGG pathway tge00730
Class: Metabolism > Metabolism of cofactors and vitamins
